Protein modification > phosphorylation > protein kinase (ULK)
Pisum sativum, MapMan bin assignment (PLAZA 5.0)

Identifier: 18.4.17
Parent bin: Protein modification > phosphorylation

Genes assigned to this bin (6):
- Psat6g094760
- Psat4g218320
- Psat6g094840
- Psat1g186920
- Psat6g094880
- Psat7g241920
